Glutamine biosynthesis in Desulfobulbus oralis HOT041ORNL

Genome GCF_002952055.1 (Thermodesulfobacteriota); 3 of 6 orthologous groups present.

- GdhA, Glutamate dehydrogenase (COG0334; EC 1.4.1.2;EC 1.4.1.4): CAY53_RS01375 (WP_104935621.1, 450 aa)
- GlnA, Glutamine synthetase (COG0174; EC 6.3.1.2): CAY53_RS03740 (WP_104935997.1, 442 aa)
- GltD, NADPH-dependent glutamate synthase small chain (COG0493; EC 1.4.1.13): CAY53_RS03300 (WP_104935924.1, 803 aa), CAY53_RS12225 (WP_104937341.1, 472 aa)
Not found in this genome: GltB1 (COG0067), GltB2 (COG0069), GltB3 (COG0070)
